Pathway: Novobiocin biosynthesis - Sinirhodobacter sp. HNIBRBA609
KEGG pathway sinr00401
Organism: Sinirhodobacter sp. HNIBRBA609 (Prokaryotes > Bacteria > Alphaproteobacteria > Paenirhodobacter)
Derived from the reference map by orthology, which does not show that the pathway is active here.
Class: Metabolism > Biosynthesis of other secondary metabolites

Reactions
  L-Tyrosine <=> 3-(4-Hydroxyphenyl)pyruvate. L-Tyrosine + 2-Oxoglutarate <=> 3-(4-Hydroxyphenyl)pyruvate + L-Glutamate (R00734, EC 2.6.1.1, 2.6.1.9). Catalysed by aspartate aminotransferase: O5O51_09545; aspartate aminotransferase: O5O51_14405; histidinol-phosphate aminotransferase: O5O51_01925, hisC (O5O51_03595).
  Prephenate => 3-(4-Hydroxyphenyl)pyruvate. Prephenate + NAD+ <=> 3-(4-Hydroxyphenyl)pyruvate + CO2 + NADH + H+ (R01728, EC 1.3.1.12). Catalysed by cyclohexadieny/prephenate dehydrogenase: O5O51_03600.
